Pathway: Selenocompound metabolism - Kwoniella bestiolae
KEGG pathway kbi00450
Organism: Kwoniella bestiolae (Eukaryotes > Fungi > Basidiomycetes > Tremellomycetes)
Projected from a reference pathway through KEGG orthologs, so not all of it need apply to this organism.
Class: Metabolism > Metabolism of other amino acids

Reactions
  Selenate => Adenylyl selenate. ATP + Selenate <=> Diphosphate + Adenylyl selenate (R04929, EC 2.7.7.4). Catalysed by sulfate adenylyltransferase: I302_108176 (30211857).
  Se-Methyl-L-selenocysteine => Methaneselenol. Se-Methyl-L-selenocysteine + H2O <=> Pyruvate + Ammonia + Methaneselenol (R09366, EC 4.4.1.1). Catalysed by cystathionine gamma-lyase: I302_106989 (30210146).
  L-Selenocysteine => L-Selenocystathionine. O-Phosphorylhomoserine + L-Selenocysteine <=> L-Selenocystathionine + Orthophosphate (R04944, EC 2.5.1.48). Catalysed by cystathionine gamma-synthase: I302_102026 (30205109).
  Selenohomocysteine => L-Selenomethionine. Selenohomocysteine + 5-Methyltetrahydropteroyltri-L-glutamate <=> L-Selenomethionine + Tetrahydropteroyltri-L-glutamate (R09365, EC 2.1.1.14). Catalysed by 5-methyltetrahydropteroyltriglutamate--homocysteine methyltransferase: I302_103681 (30206785).
  L-Selenomethionine => Methaneselenol. L-Selenomethionine + H2O <=> Methaneselenol + Ammonia + 2-Oxobutanoate (R04770, EC 4.4.1.1). Catalysed by cystathionine gamma-lyase: I302_106989.
  L-Selenomethionine => Selenomethionyl-tRNA(Met). ATP + L-Selenomethionine + tRNA(Met) <=> AMP + Diphosphate + Selenomethionyl-tRNA(Met) (R04773, EC 6.1.1.10). Catalysed by methionyl-tRNA synthetase: I302_105697 (30209216), I302_106888 (30210245).
  L-Selenocysteine => L-Selenocystathionine. O-Succinyl-L-homoserine + L-Selenocysteine <=> L-Selenocystathionine + Succinate (R04946, EC 2.5.1.48). Catalysed by cystathionine gamma-synthase: I302_102026.
  Selenite => Hydrogen selenide. Hydrogen selenide + 3 NADP+ + 3 H2O <=> Selenite + 3 NADPH + 5 H+ (R03596, EC 1.8.1.9). Catalysed by thioredoxin reductase (NADPH): I302_101543 (30204627).
  Methylselenic acid => Methaneselenol. 2 NADPH + 2 H+ + Methylselenic acid <=> 2 NADP+ + 2 H2O + Methaneselenol (R09372, EC 1.8.1.9). Catalysed by thioredoxin reductase (NADPH): I302_101543.
